MapMan bin: Coenzyme metabolism > tetrahydrofolate metabolism > dihydrofolate reductase
Species: Oryza alta
Database: MapMan bin assignment (PLAZA 5.0)
Identifier: 7.5.5
Parent bin: Coenzyme metabolism > tetrahydrofolate metabolism

Genes assigned to this bin (6):
GWHGAZTO011996, GWHGAZTO014753, GWHGAZTO064036, GWHGAZTO064762, GWHGAZTO064763, GWHGAZTO066346
